Cellular respiration > oxidative phosphorylation > cytochrome c oxidase complex > core components > component COX5b
Helianthus annuus, MapMan bin assignment (PLAZA 5.0)

Identifier: 2.4.5.1.4
Parent bin: Cellular respiration > oxidative phosphorylation > cytochrome c oxidase complex > core components

Genes assigned to this bin (2):
- HanXRQChr10g0304491
- HanXRQChr16g0504221
